inosine 5'-phosphate degradation

Organism: Bifidobacterium breve 689b
Source: Bifidobacterium_breve_689b_PGDB PathoLogic 1.0 (computationally predicted pathway/genome database)

Reaction steps:
1. IMP + H2O + NAD+ <=> XMP + NADH + H+ (EC 1.1.1.205; IMP-DEHYDROG-RXN)
   enzyme: Inosine-5'-monophosphate dehydrogenase, encoded by guaB (KFKCNJGC_01530)
2. XMP + H2O => xanthosine + phosphate (EC 3.1.3.5; XMPXAN-RXN)
   enzyme: 5'-nucleotidase, encoded by KFKCNJGC_01463, KFKCNJGC_01069
3. xanthosine + phosphate <=> xanthine + α-D-ribose-1-phosphate (EC 2.4.2.1; XANTHOSINEPHOSPHORY-RXN)
   no enzyme is linked to this step in the database
4. xanthine + NAD+ + H2O <=> urate + NADH + H+ (EC 1.17.1.4; RXN0-901)
   no enzyme is linked to this step in the database

Genes (3): guaB, KFKCNJGC_01463, KFKCNJGC_01069

Identifier: PWY-5695
Synonyms: IMP degradation; urate biosynthesis
Pathway class: Purine Nucleotide Degradation
Evidence: computational
